Organism: Homo sapiens

Components:
1. NTMT1 (N-terminal Xaa-Pro-Lys N-methyltransferase 1, UniProt Q9BV86)
2. SMYD3 (Histone-lysine N-methyltransferase SMYD3, UniProt Q9H7B4)

hu.MAP: huMAP3_03759.1
Evidence: machine learning method evidence used in automatic assertion (ECO:0008004)

Complex: Predicted complex NTMT1-SMYD3
Complex Portal accession: CPX-14881